Chorismate biosynthesis in Tepidimonas fonticaldi

Class: Metabolic intermediate biosynthesis. Proteins placed by automatic annotation (unreviewed entries).

Sub-pathway: chorismate from D-erythrose 4-phosphate and phosphoenolpyruvate
Step 1 of 7: 3-deoxy-7-phosphoheptulonate synthase (EC 2.5.1.54). Genes: A9O67_11985 (A0A1A6DYC9)
  D-erythrose 4-phosphate + phosphoenolpyruvate + H2O = 7-phospho-2-dehydro-3-deoxy-D-arabino-heptonate + phosphate [RHEA:14717]
Step 2 of 7: 3-dehydroquinate synthase (EC 4.2.3.4). Genes: aroB (A9O67_00080, A0A1A6DZH9)
  7-phospho-2-dehydro-3-deoxy-D-arabino-heptonate = 3-dehydroquinate + phosphate [RHEA:21968]
Step 3 of 7: 3-dehydroquinate dehydratase (EC 4.2.1.10). Genes: aroQ (A9O67_01340, A0A1A6DXF2)
  3-dehydroquinate = 3-dehydroshikimate + H2O [RHEA:21096]
Step 4 of 7: shikimate dehydrogenase (NADP(+)) (EC 1.1.1.25). Genes: aroE (A9O67_05660, A0A1A6DUP4)
  shikimate + NADP(+) = 3-dehydroshikimate + NADPH + H(+) [RHEA:17737]
Step 5 of 7: shikimate kinase (EC 2.7.1.71). Genes: aroK (A9O67_04590, A0A1A6DVW0), aroK (A9O67_00075, A0A1A6DZ76)
  shikimate + ATP = 3-phosphoshikimate + ADP + H(+) [RHEA:13121]
Step 6 of 7: 3-phosphoshikimate 1-carboxyvinyltransferase (EC 2.5.1.19). Genes: cmk (A9O67_08260, A0A1A6DSP0)
  3-phosphoshikimate + phosphoenolpyruvate = 5-O-(1-carboxyvinyl)-3-phosphoshikimate + phosphate [RHEA:21256]
Step 7 of 7: chorismate synthase (EC 4.2.3.5). Genes: aroC (A9O67_08940, A0A1A6DSV4)
  5-O-(1-carboxyvinyl)-3-phosphoshikimate = chorismate + phosphate [RHEA:21020]
